Myo-inositol biosynthesis in Fusarium mexicanum

Class: Polyol metabolism. Proteins placed by automatic annotation (unreviewed entries).

Sub-pathway: myo-inositol from D-glucose 6-phosphate
Step 1 of 2: inositol-3-phosphate synthase (EC 5.5.1.4). Genes: FMEXI_12977 (A0A8H5I6I8)
  D-glucose 6-phosphate = 1D-myo-inositol 3-phosphate [RHEA:10716]
Step 2 of 2: inositol-phosphate phosphatase (EC 3.1.3.25). Genes: FMEXI_11140 (A0A8H5IDA9), FMEXI_10947 (A0A8H5IE82), FMEXI_13733 (A0A8H5MJH0)
  a myo-inositol phosphate + H2O = myo-inositol + phosphate [RHEA:24056]
